Organism: Sorghum bicolor
Source: MapMan bin assignment (PLAZA 5.0)

Arginase (1):
LOC8057337

Urease (1):
- LOC8054525 (urease)

Urease accessory protein activities (3):
LOC8074601, LOC8076108, LOC8077186

MapMan bin: Amino acid metabolism > degradation > arginine
Identifier: 4.2.1
Parent bin: Amino acid metabolism > degradation
Child terms with annotated genes: Amino acid metabolism > degradation > arginine > arginase (1); Amino acid metabolism > degradation > arginine > urease (1); Amino acid metabolism > degradation > arginine > urease accessory protein activities (3)
